Glycolysis / Gluconeogenesis in Chryseobacterium bovis DSM 19482
Subsystem of EMBL GEMs Chryseobacterium bovis DSM 19482, a genome-scale metabolic model of Chryseobacterium bovis DSM 19482. It holds 22 reactions and 25 genes.
The model file names no subsystems; reactions are grouped by the subsystem or pathway that their identifiers have in BiGG, VMH, KEGG or MetaCyc, so a group may be only a fragment of its pathway.

reaction | equation | compartment | EC | gene rule | PMID
Alcohol dehydrogenase (ethanol, NADP) | Ethanol + Nicotinamide adenine dinucleotide phosphate <=> Acetaldehyde + H+ + Nicotinamide adenine dinucleotide phosphate - reduced | cytosol | 1.1.1.1, 1.1.1.184, 1.1.1.2 | WP_076781885.1 | -
Enolase | D-Glycerate 2-phosphate <=> H2O + Phosphoenolpyruvate | cytosol | 4.2.1.11 | WP_076784223.1 | -
Pyruvate kinase | ADP + H+ + Phosphoenolpyruvate => ATP + Pyruvate | cytosol | 2.7.1.40 | WP_076784332.1 or WP_076784335.1 | -
L-lactate dehydrogenase | L-Lactate + Nicotinamide adenine dinucleotide <=> H+ + Nicotinamide adenine dinucleotide - reduced + Pyruvate | cytosol | 1.1.1.27 | - | -
Pyruvate dehydrogenase | Coenzyme A + Nicotinamide adenine dinucleotide + Pyruvate => Acetyl-CoA + CO2 + Nicotinamide adenine dinucleotide - reduced | cytosol | 2.3.1.12 | WP_076781864.1 and WP_076783281.1 and WP_076783282.1 and WP_076784377.1 | -
Glucose-1-phosphatase | D-Glucose 1-phosphate + H2O => D-Glucose + Phosphate | periplasm | 3.1.3.10 | WP_076783901.1 | -
Glycine-cleavage complex | Nicotinamide adenine dinucleotide + Dihydrolipolprotein => H+ + Nicotinamide adenine dinucleotide - reduced + Lipoylprotein | cytosol | 1.8.1.4 | WP_076784377.1 | -
Hexokinase (D-glucose:ATP) | ATP + D-Glucose => ADP + D-Glucose 6-phosphate + H+ | cytosol | 2.7.1.2 | WP_076781304.1 | -
Glucose-6-phosphate isomerase | D-Glucose 6-phosphate <=> D-Fructose 6-phosphate | cytosol | 5.3.1.9 | WP_076782951.1 | -
Fructose 6-phosphate aldolase | D-Fructose 6-phosphate <=> Dihydroxyacetone + Glyceraldehyde 3-phosphate | cytosol | 4.1.2 | - | -
Fructose-bisphosphate aldolase | D-Fructose 1,6-bisphosphate <=> Dihydroxyacetone phosphate + Glyceraldehyde 3-phosphate | cytosol | 4.1.2.13 | WP_076783924.1 or WP_076784103.1 | -
Triose-phosphate isomerase | Dihydroxyacetone phosphate <=> Glyceraldehyde 3-phosphate | cytosol | 5.3.1.1 | WP_076782915.1 or WP_076784553.1 | -
Glyceraldehyde-3-phosphate dehydrogenase | Glyceraldehyde 3-phosphate + Nicotinamide adenine dinucleotide + Phosphate <=> 3-Phospho-D-glyceroyl phosphate + H+ + Nicotinamide adenine dinucleotide - reduced | cytosol | 1.2.1.59 | WP_076784102.1 or WP_076784352.1 | -
Phosphoglycerate kinase | 3-Phospho-D-glycerate + ATP <=> 3-Phospho-D-glyceroyl phosphate + ADP | cytosol | 2.7.2.3 | WP_076782915.1 | -
Phosphofructokinase | ATP + D-Fructose 6-phosphate => ADP + D-Fructose 1,6-bisphosphate + H+ | cytosol | 2.7.1.11 | WP_076784351.1 | -
Fructose-bisphosphatase | D-Fructose 1,6-bisphosphate + H2O => D-Fructose 6-phosphate + Phosphate | cytosol | 3.1.3.11 | WP_076782842.1 | -
Phosphoglycerate mutase | D-Glycerate 2-phosphate <=> 3-Phospho-D-glycerate | cytosol | 5.4.2.12 | WP_076781724.1 or WP_076784076.1 | -
1,4-alpha-glucan branching enzyme (glycogen -> bglycogen) | Glycogen => Branching glycogen | cytosol | 2.4.1.18 | WP_076783900.1 | -
Glycogen debranching enzyme (bglycogen -> glycogen) | Branching glycogen => Glycogen | cytosol | 2.4.1.18 | - | -
Glycogen phosphorylase | Glycogen + Phosphate => D-Glucose 1-phosphate | cytosol | - | WP_076782403.1 or WP_076783900.1 | -
Glucose-1-phosphate adenylyltransferase | ATP + D-Glucose 1-phosphate + H+ => ADPglucose + Diphosphate | cytosol | 2.7.7.27 | WP_076783901.1 | -
Glycogen synthase (ADPGlc) | ADPglucose => ADP + Glycogen + H+ | cytosol | 2.4.1.21 | WP_076781783.1 or WP_076783895.1 | -